Cobalamine/B12 biosynthesis in Claveliimonas bilis c-25

Genome GCF_020892095.1 (Clostridia); 18 of 24 orthologous groups present.

- CysG, Uroporphyrinogen-III C-methyltransferase (COG0007; EC 2.1.1.107): EUBC25_RS10720 (WP_230105475.1, 504 aa)
  uroporphyrinogen III + 2 S-adenosyl-L-methionine = precorrin-2 + 2 S-adenosyl-L-homocysteine + H(+)
- CobF, Precorrin-2 methylase (COG2243; EC 2.1.1.130): EUBC25_RS10730 (WP_230105477.1, 230 aa)
  precorrin-2 + S-adenosyl-L-methionine = precorrin-3A + S-adenosyl-L-homocysteine + H(+)
- CobJ, Precorrin-3B methylase (COG1010; EC 2.1.1.131): EUBC25_RS10745 (WP_230105480.1, 243 aa)
  precorrin-3B + S-adenosyl-L-methionine = precorrin-4 + S-adenosyl-L-homocysteine + 3 H(+)
- CobM, Precorrin-4 methylase (COG2875; EC 2.1.1.133;EC 2.1.1.271): EUBC25_RS10735 (WP_230105478.1, 261 aa)
  precorrin-4 + S-adenosyl-L-methionine = precorrin-5 + S-adenosyl-L-homocysteine; Co-precorrin-4 + S-adenosyl-L-methionine = Co-precorrin-5A + S-adenosyl-L-homocysteine + H(+)
- CobK, Precorrin-6x reductase (COG2099; EC 1.3.1.54): EUBC25_RS10750 (WP_230105481.1, 666 aa)
  precorrin-6B + NADP(+) = precorrin-6A + NADPH + 2 H(+)
- CobL, Precorrin-6B methylase 1 (COG2241; EC 2.1.1.132): EUBC25_RS10750 (WP_230105481.1, 666 aa)
  precorrin-6B + 2 S-adenosyl-L-methionine = precorrin-8X + 2 S-adenosyl-L-homocysteine + CO2 + 3 H(+)
- CobL, Precorrin-6B methylase 2 (COG2242; EC 2.1.1.132): EUBC25_RS10750 (WP_230105481.1, 666 aa)
  precorrin-6B + 2 S-adenosyl-L-methionine = precorrin-8X + 2 S-adenosyl-L-homocysteine + CO2 + 3 H(+)
- CobH, Precorrin-8X methylmutase CbiC/CobH (COG2082; EC 5.4.99.61): EUBC25_RS10795 (WP_230105490.1, 236 aa)
  precorrin-8X + 3 H(+) = hydrogenobyrinate
- CobB, Cobyrinic acid a,c-diamide synthase (COG1797; EC 6.3.5.9;EC6.3.5.11): EUBC25_RS10755 (WP_230105482.1, 472 aa)
  hydrogenobyrinate + 2 L-glutamine + 2 ATP + 2 H2O = hydrogenobyrinate a,c-diamide + 2 L-glutamate + 2 ADP + 2 phosphate + 2 H(+); cob(II)yrinate + 2 L-glutamine + 2 ATP + 2 H2O = cob(II)yrinate a,c diamide + 2 L-glutamate + 2 ADP + 2 phosphate + 2 H(+)
- BtuR, ATP:corrinoid adenosyltransferase (COG2109; EC 2.5.1.17): EUBC25_RS03630 (WP_230106859.1, 174 aa)
  (1) 2 cob(II)alamin + reduced [electron-transfer flavoprotein] + 2 ATP = 2 adenosylcob(III)alamin + 2 triphosphate + oxidized [electron-transfer flavoprotein] + 3 H(+). (2) 2 cob(II)yrinate a,c diamide + reduced [electron-transfer flavoprotein] + 2 ATP = 2 adenosylcob(III)yrinate a,c-diamide + 2 triphosphate + oxidized [electron-transfer flavoprotein] + 3 H(+)
- CobQ, Cobyric acid synthase (COG1492; EC 6.3.5.10): EUBC25_RS10790 (WP_230105489.1, 505 aa)
  adenosylcob(III)yrinate a,c-diamide + 4 L-glutamine + 4 ATP + 4 H2O = adenosylcob(III)yrate + 4 L-glutamate + 4 ADP + 4 phosphate + 4 H(+)
- CbiB, Cobalamin biosynthesis protein CobD/CbiB (COG1270; EC 6.3.1.10): EUBC25_RS10780 (WP_230105487.1, 322 aa)
  (1) (R)-1-aminopropan-2-yl phosphate + adenosylcob(III)yrate + ATP = adenosylcob(III)inamide phosphate + ADP + phosphate + H(+). (2) (R)-1-aminopropan-2-ol + adenosylcob(III)yrate + ATP = adenosylcob(III)inamide + ADP + phosphate + H(+)
- CobU, Adenosyl cobinamide kinase/adenosyl cobinamide phosphate guanylyltransferase (COG2087; EC 2.7.7.62;EC 2.7.1.156): EUBC25_RS10765 (WP_230105484.1, 183 aa)
  adenosylcob(III)inamide phosphate + GTP + H(+) = adenosylcob(III)inamide-GDP + diphosphate; (1) adenosylcob(III)inamide + GTP = adenosylcob(III)inamide phosphate + GDP + H(+). (2) adenosylcob(III)inamide + ATP = adenosylcob(III)inamide phosphate + ADP + H(+)
- CobS, Cobalamin synthase CobS (adenosylcobinamide-GDP ribazoletransferase) (COG0368; EC 2.7.8.26): EUBC25_RS10770 (WP_230105485.1, 252 aa)
  (1) alpha-ribazole + adenosylcob(III)inamide-GDP = adenosylcob(III)alamin + GMP + H(+). (2) alpha-ribazole 5'-phosphate + adenosylcob(III)inamide-GDP = adenosylcob(III)alamin 5'-phosphate + GMP + H(+)
- CbiK, Cobalamin biosynthesis protein CbiK, Co2+ chelatase (COG4822; EC 4.99.1.3): EUBC25_RS10805 (WP_230105492.1, 260 aa)
  (1) Co-sirohydrochlorin + 2 H(+) = sirohydrochlorin + Co(2+). (2) Co-precorrin-2 + 3 H(+) = precorrin-2 + Co(2+)
- CbiG, Cobalt-precorrin 5A hydrolase (COG2073; EC 3.7.1.12): EUBC25_RS10740 (WP_230105479.1, 364 aa)
  Co-precorrin-5A + H2O = Co-precorrin-5B + acetaldehyde + H(+)
- CbiD, Cobalt-precorrin-5B methyltransferase (COG1903; EC 2.1.1.195): EUBC25_RS10725 (WP_230105476.1, 383 aa)
  Co-precorrin-5B + S-adenosyl-L-methionine = Co-precorrin-6A + S-adenosyl-L-homocysteine
- CobT, NaMN:DMB phosphoribosyltransferase (COG2038; EC 2.4.2.21): EUBC25_RS10760 (WP_230105483.1, 350 aa)
  5,6-dimethylbenzimidazole + nicotinate beta-D-ribonucleotide = alpha-ribazole 5'-phosphate + nicotinate + H(+)
Not found in this genome: CobN (COG1429), CobT2 (COG4547), PduO (COG2096), CobY (COG2266), SirB (COG2138), CbiZ (COG1865)
